Organism: Planctomicrobium piriforme. Proteins placed by automatic annotation (unreviewed entries).

Sub-pathway: 1-deoxy-D-xylulose 5-phosphate from D-glyceraldehyde 3-phosphate and pyruvate
Step 1 of 1: 1-deoxy-D-xylulose-5-phosphate synthase (EC 2.2.1.7). Genes: dxs (SAMN05421753_113148, A0A1I3M4E1)
  D-glyceraldehyde 3-phosphate + pyruvate + H(+) = 1-deoxy-D-xylulose 5-phosphate + CO2 [RHEA:12605]

Pathway: 1-deoxy-D-xylulose 5-phosphate biosynthesis (metabolic intermediate biosynthesis) in Planctomicrobium piriforme.
